Lipopolysaccharide biosynthesis - Azotobacter chroococcum
KEGG pathway acx00540
Organism: Azotobacter chroococcum (Prokaryotes > Bacteria > other Gammaproteobacteria > Azotobacter)
Projected from a reference pathway through KEGG orthologs, so not all of it need apply to this organism.
Class: Metabolism > Glycan biosynthesis and metabolism

Lipopolysaccharide (LPS) is the major component of the outer membrane of Gram-negative bacteria consisting of three domains: a hydrophobic anchor called lipid A, a non-repeating core oligosaccharide (OS) and a repetitive glycan polymer called O-antigen or O-polysaccharide (O-PS). The enzymes for the biosynthesis of lipid A are well conserved among Gram-negative bacterial species. The core OS connecting lipid A with O-antigen is divided into inner and outer parts. Five core types, K-12 and R1-R4, are identified in Escherichia coli, with the common inner part composed of Kdo (ketodeoxyoctulosonic acid) and Hep (heptose) residues and the outer part made of various sugar residues. O-antigen is the most variable part used for serotyping of pathogenic Escherichia coli, where about 170 types are known. All three domains are involved in toxicity, pathogenicity, antimicrobial resistance and other activities.

KDO2-lipid A biosynthesis, Raetz pathway, LpxL-LpxM type (module M00060, partly present)
1. UDP-N-acetyl-alpha-D-glucosamine => UDP-3-O-(3-hydroxytetradecanoyl)-N-acetylglucosamine. (3R)-3-Hydroxytetradecanoyl-[acyl-carrier protein] + UDP-N-acetyl-alpha-D-glucosamine <=> Acyl-carrier protein + UDP-3-O-(3-hydroxytetradecanoyl)-N-acetylglucosamine (R04567, EC 2.3.1.129). Catalysed by UDP-N-acetylglucosamine acyltransferase: lpxA (Achr_11500).
2. UDP-3-O-(3-hydroxytetradecanoyl)-N-acetylglucosamine => UDP-3-O-(3-hydroxytetradecanoyl)-D-glucosamine. UDP-3-O-(3-hydroxytetradecanoyl)-N-acetylglucosamine + H2O <=> UDP-3-O-(3-hydroxytetradecanoyl)-D-glucosamine + Acetate (R04587, EC 3.5.1.108). Catalysed by UDP-3-O-[3-hydroxymyristoyl] N-acetylglucosamine deacetylase: lpxC (Achr_29340).
3. UDP-3-O-(3-hydroxytetradecanoyl)-D-glucosamine => UDP-2,3-bis(3-hydroxytetradecanoyl)glucosamine. UDP-3-O-(3-hydroxytetradecanoyl)-D-glucosamine + (3R)-3-Hydroxytetradecanoyl-[acyl-carrier protein] <=> UDP-2,3-bis(3-hydroxytetradecanoyl)glucosamine + Acyl-carrier protein (R04550, EC 2.3.1.191). Catalysed by UDP-3-O-[3-hydroxymyristoyl] glucosamine N-acyltransferase: lpxD (Achr_11480).
4. UDP-2,3-bis(3-hydroxytetradecanoyl)glucosamine => Lipid X. UDP-2,3-bis(3-hydroxytetradecanoyl)glucosamine + H2O <=> UMP + Lipid X (R04549, EC 3.6.1.54). Catalysed by UDP-2,3-diacylglucosamine hydrolase: lpxH (Achr_23050).
5. UDP-2,3-bis(3-hydroxytetradecanoyl)glucosamine + Lipid X => Lipid A disaccharide. UDP-2,3-bis(3-hydroxytetradecanoyl)glucosamine + Lipid X <=> UDP + Lipid A disaccharide (R04606, EC 2.4.1.182). Catalysed by lipid-A-disaccharide synthase: lpxB (Achr_11510).
6. Lipid A disaccharide => 2,3,2'3'-Tetrakis(3-hydroxytetradecanoyl)-D-glucosaminyl-1,6-beta-D-glucosamine 1,4'-bisphosphate. ATP + Lipid A disaccharide <=> ADP + 2,3,2'3'-Tetrakis(3-hydroxytetradecanoyl)-D-glucosaminyl-1,6-beta-D-glucosamine 1,4'-bisphosphate (R04657, EC 2.7.1.130). Catalysed by tetraacyldisaccharide 4'-kinase: lpxK (Achr_28080).
7. 2,3,2'3'-Tetrakis(3-hydroxytetradecanoyl)-D-glucosaminyl-1,6-beta-D-glucosamine 1,4'-bisphosphate => 3-Deoxy-D-manno-octulosonyl-lipid IV(A). 2,3,2'3'-Tetrakis(3-hydroxytetradecanoyl)-D-glucosaminyl-1,6-beta-D-glucosamine 1,4'-bisphosphate + CMP-3-deoxy-D-manno-octulosonate <=> 3-Deoxy-D-manno-octulosonyl-lipid IV(A) + CMP (R04658, EC 2.4.99.12). Catalysed by 3-deoxy-D-manno-octulosonic-acid transferase: kdtA (Achr_7130).
8. 3-Deoxy-D-manno-octulosonyl-lipid IV(A) => KDO2-lipid IVA. 3-Deoxy-D-manno-octulosonyl-lipid IV(A) + CMP-3-deoxy-D-manno-octulosonate <=> KDO2-lipid IVA + CMP (R05074, EC 2.4.99.13). Catalysed by 3-deoxy-D-manno-octulosonic-acid transferase: kdtA.
9. KDO2-lipid IVA => Lauroyl-KDO2-lipid IV(A). Dodecanoyl-[acyl-carrier protein] + KDO2-lipid IVA <=> Lauroyl-KDO2-lipid IV(A) + Acyl-carrier protein (R05146, EC 2.3.1.241). Catalysed by Kdo2-lipid IVA lauroyltransferase/acyltransferase: htrB (Achr_1120), htrB (Achr_13350).
10. Lauroyl-KDO2-lipid IV(A) => KDO2-lipid A. Reaction R05075. No gene is listed for this step.

Further reactions
- Lipid IVB => Deacyl-lipid IVB. Lipid IVB + H2O <=> Deacyl-lipid IVB + (R)-3-Hydroxymyristic acid (R12198, EC 3.1.1.-). Catalysed by lipid A 3-O-deacylase: pagL (Achr_1870).
- 2,3,2'3'-Tetrakis(3-hydroxytetradecanoyl)-D-glucosaminyl-1,6-beta-D-glucosamine 1,4'-bisphosphate => Deacyl-lipid IVA. 2,3,2'3'-Tetrakis(3-hydroxytetradecanoyl)-D-glucosaminyl-1,6-beta-D-glucosamine 1,4'-bisphosphate + H2O <=> Deacyl-lipid IVA + (R)-3-Hydroxymyristic acid (R12199, EC 3.1.1.-). Catalysed by lipid A 3-O-deacylase: pagL.
- KDO2-lipid A => (S)-2-Hydroxymyristate-modified lipid A. KDO2-lipid A + 2-Oxoglutarate + Oxygen <=> (S)-2-Hydroxymyristate-modified lipid A + Succinate + CO2 (R12210, EC 1.14.11.-). Catalysed by beta-hydroxylase: Achr_39920.
- D-Arabinose 5-phosphate => 3-Deoxy-D-manno-octulosonate 8-phosphate. 3-Deoxy-D-manno-octulosonate 8-phosphate + Orthophosphate <=> Phosphoenolpyruvate + D-Arabinose 5-phosphate + H2O (R03254, EC 2.5.1.55). Catalysed by 2-dehydro-3-deoxyphosphooctonate aldolase (KDO 8-P synthase): kdsA (Achr_11570).
- 3-Deoxy-D-manno-octulosonate 8-phosphate => 3-Deoxy-D-manno-octulosonate. 3-Deoxy-D-manno-octulosonate 8-phosphate + H2O <=> 3-Deoxy-D-manno-octulosonate + Orthophosphate (R03350, EC 3.1.3.45). Catalysed by 3-deoxy-D-manno-octulosonate 8-phosphate phosphatase (KDO 8-P phosphatase): Achr_29850.
- 3-Deoxy-D-manno-octulosonate => CMP-3-deoxy-D-manno-octulosonate. CTP + 3-Deoxy-D-manno-octulosonate <=> Diphosphate + CMP-3-deoxy-D-manno-octulosonate (R03351, EC 2.7.7.38). Catalysed by 3-deoxy-manno-octulosonate cytidylyltransferase (CMP-KDO synthetase): kdsB (Achr_28060).
- Sedoheptulose 7-phosphate <=> D-glycero-beta-D-manno-Heptose 7-phosphate (R05645, EC 5.3.1.28). Catalysed by D-sedoheptulose 7-phosphate isomerase: gmhA (Achr_29540).
- D-glycero-beta-D-manno-Heptose 7-phosphate => D-glycero-beta-D-manno-Heptose 1,7-bisphosphate. ATP + D-glycero-beta-D-manno-Heptose 7-phosphate <=> ADP + D-glycero-beta-D-manno-Heptose 1,7-bisphosphate (R05646, EC 2.7.1.167). Catalysed by D-beta-D-heptose 7-phosphate kinase / D-beta-D-heptose 1-phosphate adenosyltransferase: rfaE (Achr_7080).
- D-glycero-beta-D-manno-Heptose 1,7-bisphosphate => D-glycero-beta-D-manno-Heptose 1-phosphate. D-glycero-beta-D-manno-Heptose 1,7-bisphosphate + H2O <=> D-glycero-beta-D-manno-Heptose 1-phosphate + Orthophosphate (R05647, EC 3.1.3.82). Catalysed by D-glycero-D-manno-heptose 1,7-bisphosphate phosphatase: Achr_1160.
- D-glycero-beta-D-manno-Heptose 1-phosphate => ADP-D-glycero-beta-D-manno-heptose. ATP + D-glycero-beta-D-manno-Heptose 1-phosphate <=> Diphosphate + ADP-D-glycero-beta-D-manno-heptose (R05644, EC 2.7.7.70). Catalysed by D-beta-D-heptose 7-phosphate kinase / D-beta-D-heptose 1-phosphate adenosyltransferase: rfaE.
- Sedoheptulose 7-phosphate <=> D-glycero-alpha-D-manno-Heptose 7-phosphate (R09769, EC 5.3.1.28). Catalysed by D-sedoheptulose 7-phosphate isomerase: gmhA.
- D-glycero-alpha-D-manno-Heptose 1,7-bisphosphate => D-glycero-alpha-D-manno-Heptose 1-phosphate. D-glycero-alpha-D-manno-Heptose 1,7-bisphosphate + H2O <=> D-glycero-alpha-D-manno-Heptose 1-phosphate + Orthophosphate (R09771, EC 3.1.3.83). Catalysed by D-glycero-D-manno-heptose 1,7-bisphosphate phosphatase: Achr_1160.
- Octadecanoyl-[acyl-carrier protein] + H. pylori KDO2-lipid IVA <=> Stearoyl-KDO2-lipid IVA + Acyl-carrier protein (R12193, EC 2.3.1.-). Catalysed by Kdo2-lipid IVA lauroyltransferase/acyltransferase: htrB.
- D-Arabinose 5-phosphate <=> D-Ribulose 5-phosphate (R01530, EC 5.3.1.13). Catalysed by arabinose-5-phosphate isomerase: kpsF (Achr_29840).
- 3-Deoxy-D-manno-octulosonyl-lipid IV(A) + CMP-3-deoxy-D-manno-octulosonate <=> Di[3-deoxy-D-manno-octulosonyl]-lipid IV(A) + CMP (R06285, EC 2.4.99.13). Catalysed by 3-deoxy-D-manno-octulosonic-acid transferase: kdtA.

Other genes on the map
- waaC (Achr_6910): lipopolysaccharide heptosyltransferase I, waaC [K02841; EC 2.4.99.23]
- waaF (Achr_6900): lipopolysaccharide heptosyltransferase II [K02843; EC 2.4.99.24]
- waaP (Achr_6930): Lipopolysaccharide core heptose(I) kinase RfaP [K02848; EC 2.7.1.235]
- Achr_4390: Membrane-associated [K19353; EC 2.7.8.-]
- waaG (Achr_6920): UDP-glucose:(Heptosyl) LPS alpha 1,3-glucosyltransferase WaaG [K02844; EC 2.4.1.-]
